Pathway: Lysine degradation - Mucilaginibacter xinganensis
KEGG pathway muc00310
Organism: Mucilaginibacter xinganensis (Prokaryotes > Bacteria > Bacteroidota > Mucilaginibacter)
Projected from a reference pathway through KEGG orthologs, so not all of it need apply to this organism.
Class: Metabolism > Amino acid metabolism

## Reactions
* 5-Oxopentanoate <=> Glutarate. 5-Oxopentanoate + NAD+ + H2O <=> Glutarate + NADH + H+ (R02401, EC 1.2.1.20). Catalysed by succinate-semialdehyde dehydrogenase / glutarate-semialdehyde dehydrogenase: MuYL_2111.
* Glutaryl-CoA => Crotonoyl-CoA. Glutaryl-CoA + Electron-transferring flavoprotein <=> Crotonoyl-CoA + Reduced electron-transferring flavoprotein + CO2 (R02488, EC 1.3.8.6). Catalysed by glutaryl-CoA dehydrogenase: MuYL_2208.
* Acetoacetyl-CoA => Acetyl-CoA. 2 Acetyl-CoA <=> CoA + Acetoacetyl-CoA (R00238, EC 2.3.1.9). Catalysed by acetyl-CoA C-acetyltransferase: MuYL_2675.
* L-2-Aminoadipate 6-semialdehyde <=> L-2-Aminoadipate (R13037). Catalysed by L-aminoadipate-semialdehyde dehydrogenase: MuYL_0729.
* [Dihydrolipoyllysine-residue succinyltransferase] S-glutaryldihydrolipoyllysine => Glutaryl-CoA. Glutaryl-CoA + Enzyme N6-(dihydrolipoyl)lysine <=> CoA + [Dihydrolipoyllysine-residue succinyltransferase] S-glutaryldihydrolipoyllysine (R02571, EC 2.3.1.61). Catalysed by 2-oxoglutarate dehydrogenase E2 component (dihydrolipoamide succinyltransferase): MuYL_2727, MuYL_4041.
* Enzyme N6-(dihydrolipoyl)lysine => Enzyme N6-(lipoyl)lysine. Enzyme N6-(dihydrolipoyl)lysine + NAD+ <=> Enzyme N6-(lipoyl)lysine + NADH + H+ (R07618, EC 1.8.1.4). Catalysed by dihydrolipoyl dehydrogenase: MuYL_0549, MuYL_3186.

## Compounds on the reference map, across all species
Acetyl-CoA; 2-Oxoglutarate; Glycine; Succinate; L-Lysine; Thiamin diphosphate; Butanoyl-CoA; Acetoacetate; 2-Oxoadipate; Acetoacetyl-CoA; L-Pipecolate; 5-Aminopentanoate; N6-(L-1,3-Dicarboxypropyl)-L-lysine; (S)-2,3,4,5-Tetrahydropyridine-2-carboxylate; Carnitine; Glutarate; Glutaryl-CoA; D-Lysine; Crotonoyl-CoA; L-2-Aminoadipate; 5-Aminopentanamide; (R)-2-Hydroxyglutarate; (3S)-3,6-Diaminohexanoate; (S)-3-Hydroxybutanoyl-CoA; 4-Trimethylammoniobutanal; 4-Trimethylammoniobutanoate; (3S,5S)-3,5-Diaminohexanoate; Procollagen 5-hydroxy-L-lysine; (3S)-3-Hydroxy-N6,N6,N6-trimethyl-L-lysine; Cadaverine; Protein lysine; N6-Acetyl-L-lysine; 5-Acetamidopentanoate; (S)-2-Hydroxyglutarate; 6-Amino-2-oxohexanoate; 5-Oxopentanoate; 5-Phosphooxy-L-lysine; (S)-5-Amino-3-oxohexanoic acid; N6,N6,N6-Trimethyl-L-lysine; D-Lysopine; L-2-Aminoadipate 6-semialdehyde; Delta1-Piperideine-2-carboxylate; 5-(D-Galactosyloxy)-L-lysine-procollagen; (2R,5S)-2,5-Diaminohexanoate; L-3-Aminobutyryl-CoA; Protein N6-methyl-L-lysine; Protein N6,N6-dimethyl-L-lysine; Protein N6,N6,N6-trimethyl-L-lysine; 6-Acetamido-2-oxohexanoate; 2-Amino-5-oxohexanoate; [Dihydrolipoyllysine-residue succinyltransferase] S-glutaryldihydrolipoyllysine; 5-Aminopentanal; Enzyme N6-(lipoyl)lysine; Enzyme N6-(dihydrolipoyl)lysine; L-Hydroxylysine; 4-Carboxy-1-hydroxybutyryl-ThPP

## Related pathways
* Citrate cycle (TCA cycle); Lysine biosynthesis; Penicillin and cephalosporin biosynthesis; Biotin metabolism
